# Cell cycle organisation > DNA replication > preinitiation > MCM replicative DNA helicase complex > component MCM7

Organism: Cenchrus purpureus
Source: MapMan bin assignment (PLAZA 5.0)

Genes assigned to this bin (2):
- GWHGAORA035074
- GWHGAORA014146

Identifier: 13.2.1.2.6
Parent bin: Cell cycle organisation > DNA replication > preinitiation > MCM replicative DNA helicase complex
